A KEGG organism pathway
Organism: Jatrophihabitans cynanchi (Prokaryotes > Bacteria > Actinomycetota > Jatrophihabitans)
Projected from a reference pathway through KEGG orthologs, so not all of it need apply to this organism.
Only part of this genome's gene assignments is listed here.

Genes:
- dnaK (M6B22_12690): molecular chaperone DnaK [K04043]
- groL (M6B22_08580): chaperonin GroEL [K04077; EC 5.6.1.7]
- groL (M6B22_14215): chaperonin GroEL [K04077; EC 5.6.1.7]

Name of this pathway: Integrated stress response (ISR) signaling pathway - Jatrophihabitans cynanchi
KEGG pathway jcy04156
Class: Cellular Processes > Cell growth and death
